Inositol phosphate metabolism - Marnyiella aurantia
KEGG pathway cbau00562
Organism: Marnyiella aurantia (Prokaryotes > Bacteria > Bacteroidota > Marnyiella)
The steps and any description are KEGG's general ones. This genome's genes are matched to them by orthology.
Only part of this genome's gene assignments is listed here.
Class: Metabolism > Carbohydrate metabolism

Reactions:
  Glycerone phosphate => D-Glyceraldehyde 3-phosphate. D-Glyceraldehyde 3-phosphate <=> Glycerone phosphate (R01015, EC 5.3.1.1). Catalysed by triosephosphate isomerase (TIM): H1R16_03690.
